Nitrogen metabolism in Marininema halotolerans DSM 45789
Subsystem of EMBL GEMs Marininema halotolerans DSM 45789, a genome-scale metabolic model of Marininema halotolerans DSM 45789. It holds 6 reactions and 4 genes.
The model file names no subsystems; reactions are grouped by the subsystem or pathway that their identifiers have in BiGG, VMH, KEGG or MetaCyc, so a group may be only a fragment of its pathway.

reaction | equation | compartment | EC | gene rule | PMID
ALLTN: Allantoinase | Allantoin + H2O → Allantoate + H+ | cytosol | 3.5.2.5 | WP_091834101.1 or WP_091837520.1 | -
NODOx: Nitric oxide dioxygenase | NADH + 2 Nitric oxide + 2 O2 → H+ + NAD+ + 2 Nitrate | cytosol | 1.14.12.17 | WP_091836382.1 | -
NODOy: Nitric oxide dioxygenase | NADPH + 2 Nitric oxide + 2 O2 → H+ + NADP+ + 2 Nitrate | cytosol | 1.14.12.17 | WP_091836382.1 | -
NOR_syn: Ferredoxin-Nitrite Reductase | 8 H+ + Nitrite + 6 Reduced ferredoxin → 2 H2O + Ammonium + 6 Oxidized ferredoxin | cytosol | 1.7.7.1 | WP_091836894.1 | -
NTRIR3pp: Nitrite Reductase (Ubiquinole-8, periplasm) | 3 Ubiquinol-8 [cytosol] + 2 H+ [periplasm] + Nitrite [periplasm] → 3 Ubiquinone-8 [cytosol] + 2 H2O [periplasm] + Ammonium [periplasm] | several | - | - | -
UGLYCH: Ureidoglycolate hydrolase | 2 H+ + H2O + (-)-Ureidoglycolate → CO2 + Glyoxylate + 2 Ammonium | cytosol | 3.5.3.19 | - | -

Genes: WP_091834101.1, WP_091837520.1, WP_091836382.1, WP_091836894.1